Organism: Mus musculus (translated from human by orthology)

Regulation collected from pathway and interaction resources:
- Ube2i (SUMO-conjugating enzyme UBC9) acts on [this gene product] [HINT, HPRD, HPRD-phos, IntAct, Lit-BM-17, SPIKE; PMID 12072434, 24835590, 17145710]
- Signalling regulators without a cited paper, each activates [this gene product]: Tp63 [Wang]
- Esr1 (Estrogen receptor) induces transcription of [this gene product] [DoRothEA-A, HOCOMOCO, HTRI, HTRIdb, JASPAR, PAZAR, RegNetwork, TRED, DoRothEA confidence A; PMID 14565844, 18414489, 20034404]
- Sp3 (Transcription factor Sp3) represses transcription of [this gene product] [ExTRI, NTNU.Curated; PMID 12733991, 12801994]
- Sp1 induces transcription of [this gene product] [ExTRI, NTNU.Curated; PMID 12801994]
- Sumoylation at Lys10 by Ube2i [HPRD; PMID 12072434]
- Binding partners, no direction known: Cited2 [HINT, HPRD, Lit-BM-17, SPIKE; PMID 11744733, 12586840, 17145710]; Tp53 [HPRD, SPIKE; PMID 12226108, 16713569]

Target: Tfap2c
Identifier: Q61312
Protein name: Transcription factor AP-2 gamma